# Starch and sucrose metabolism - Tateyamaria sp. SN3-11
KEGG pathway tate00500
Organism: Tateyamaria sp. SN3-11 (Prokaryotes > Bacteria > Alphaproteobacteria > Tateyamaria)
Projected from a reference pathway through KEGG orthologs, so not all of it need apply to this organism.
Only part of this genome's gene assignments is listed here.
Class: Metabolism > Carbohydrate metabolism

[Reactions]
- ADP-glucose => Amylose. ADP-glucose + Amylose <=> ADP + Amylose (R02421, EC 2.4.1.21). Catalysed by starch synthase: glgA (ACMHLQ_16775).
- D-Glucose 1-phosphate => UDP-glucose. UTP + D-Glucose 1-phosphate <=> Diphosphate + UDP-glucose (R00289, EC 2.7.7.9). Catalysed by UTP--glucose-1-phosphate uridylyltransferase: galU (ACMHLQ_12785).
- D-Glucose 6-phosphate <=> D-Fructose 6-phosphate (R00771, EC 5.3.1.9). Catalysed by glucose-6-phosphate isomerase: pgi (ACMHLQ_22055).
- Cellobiose => D-Glucose. Cellobiose + H2O <=> 2 D-Glucose (R00306, EC 3.2.1.21). Catalysed by beta-glucosidase: ACMHLQ_08135.
- Cellodextrin => Cellobiose + D-Glucose. Cellodextrin + (n-2) H2O <=> (n-2) D-Glucose + Cellobiose (R02887, EC 3.2.1.21). Catalysed by beta-glucosidase: ACMHLQ_08135.
- beta-D-Glucoside => D-Glucose. beta-D-Glucoside + H2O <=> D-Glucose + ROH (R03527, EC 3.2.1.21). Catalysed by beta-glucosidase: ACMHLQ_08135.
